MapMan bin: Protein modification > acetylation > N-terminal acetylase (NAA70)
Species: Helianthus annuus
Database: MapMan bin assignment (PLAZA 5.0)
Identifier: 18.2.6
Parent bin: Protein modification > acetylation

Genes assigned to this bin (1):
- HanXRQChr14g0456861
